L-tryptophan biosynthesis in Phytopseudomonas punonensis

Class: Amino-acid biosynthesis. Proteins placed by automatic annotation (unreviewed entries).

Sub-pathway: L-tryptophan from chorismate
Step 1 of 5: anthranilate synthase (EC 4.1.3.27). Genes: trpE (SAMN05216288_4075, A0A1M7KPI2)
  chorismate + L-glutamine = anthranilate + pyruvate + L-glutamate + H(+) [RHEA:21732]
Step 2 of 5: anthranilate phosphoribosyltransferase (EC 2.4.2.18). Genes: trpD (SAMN05216288_4059, A0A1M7KP78)
  N-(5-phospho-beta-D-ribosyl)anthranilate + diphosphate = 5-phospho-alpha-D-ribose 1-diphosphate + anthranilate [RHEA:11768]
Step 3 of 5: phosphoribosylanthranilate isomerase (EC 5.3.1.24). Genes: trpF (SAMN05216288_2303, A0A1M7D0C1)
  N-(5-phospho-beta-D-ribosyl)anthranilate = 1-(2-carboxyphenylamino)-1-deoxy-D-ribulose 5-phosphate [RHEA:21540]
Step 4 of 5: indole-3-glycerol-phosphate synthase (EC 4.1.1.48). Genes: trpC (SAMN05216288_4058, A0A1M7KNK8)
  1-(2-carboxyphenylamino)-1-deoxy-D-ribulose 5-phosphate + H(+) = (1S,2R)-1-C-(indol-3-yl)glycerol 3-phosphate + CO2 + H2O [RHEA:23476]
Step 5 of 5: tryptophan synthase (EC 4.2.1.20). Genes: trpA (SAMN05216288_0353, A0A1M7NIQ8), trpB (SAMN05216288_0354, A0A1M7NJ20)
  (1S,2R)-1-C-(indol-3-yl)glycerol 3-phosphate + L-serine = D-glyceraldehyde 3-phosphate + L-tryptophan + H2O [RHEA:10532]
